Cytoskeleton organisation > nuclear dynamics > nuclear shape determination > regulatory factor (SUN3/4/5)
Anthoceros agrestis, MapMan bin assignment (PLAZA 5.0)

Identifier: 20.4.3.4
Parent bin: Cytoskeleton organisation > nuclear dynamics > nuclear shape determination

Genes assigned to this bin (1):
- AagrBONN_evm.TU.Sc2ySwM_228.5274
